Organism: Marinomonas rhizomae. Proteins placed by automatic annotation (unreviewed entries).

Other members. Genes: DFP80_101103 (A0A366JIH1)

Pathway: glycogen metabolism (glycan biosynthesis) in Marinomonas rhizomae.
